Pathway: Galactose metabolism - Kushneria konosiri
KEGG pathway kus00052
Organism: Kushneria konosiri (Prokaryotes > Bacteria > other Gammaproteobacteria > Kushneria)
Genes are placed on KEGG's reference pathway by orthology. The organism may not use every step.
Class: Metabolism > Carbohydrate metabolism

Galactonate degradation, De Ley-Doudoroff pathway, galactonate => glycerate-3P (module M00552, complete in this genome):
1. D-Galactonate => 2-Dehydro-3-deoxy-D-galactonate. D-Galactonate <=> 2-Dehydro-3-deoxy-D-galactonate + H2O (R03033, EC 4.2.1.6). Catalysed by galactonate dehydratase: B9G99_05065.
2. 2-Dehydro-3-deoxy-D-galactonate => 2-Dehydro-3-deoxy-6-phospho-D-galactonate. ATP + 2-Dehydro-3-deoxy-D-galactonate <=> ADP + 2-Dehydro-3-deoxy-6-phospho-D-galactonate (R03387, EC 2.7.1.58). Catalysed by 2-dehydro-3-deoxygalactonokinase: B9G99_05075.
3. 2-Dehydro-3-deoxy-6-phospho-D-galactonate => D-Glyceraldehyde 3-phosphate. 2-Dehydro-3-deoxy-6-phospho-D-galactonate <=> Pyruvate + D-Glyceraldehyde 3-phosphate (R01064, EC 4.1.2.21). Catalysed by 2-dehydro-3-deoxyphosphogalactonate aldolase: B9G99_05070.
4. D-Glyceraldehyde 3-phosphate => 3-Phospho-D-glyceroyl phosphate. D-Glyceraldehyde 3-phosphate + Orthophosphate + NAD+ <=> 3-Phospho-D-glyceroyl phosphate + NADH + H+ (R01061, EC 1.2.1.12). Catalysed by glyceraldehyde 3-phosphate dehydrogenase (phosphorylating): B9G99_02105, B9G99_13835.
5. 3-Phospho-D-glyceroyl phosphate => 3-Phospho-D-glycerate. ATP + 3-Phospho-D-glycerate <=> ADP + 3-Phospho-D-glyceroyl phosphate (R01512, EC 2.7.2.3). Catalysed by phosphoglycerate kinase: B9G99_04400.

Galactose degradation, Leloir pathway, galactose => alpha-D-glucose-1P (module M00632, partly present):
1. D-Galactose <=> alpha-D-Galactose (R10619, EC 5.1.3.3). Catalysed by aldose 1-epimerase: B9G99_10860, B9G99_05185.
2. alpha-D-Galactose => alpha-D-Galactose 1-phosphate. Reaction R01092. No gene is listed for this step.
3. alpha-D-Galactose 1-phosphate + UDP-glucose <=> UDP-alpha-D-galactose + D-Glucose 1-phosphate. Reaction R00955. No gene is listed for this step.
4. UDP-alpha-D-galactose <=> UDP-glucose. UDP-glucose <=> UDP-alpha-D-galactose (R00291, EC 5.1.3.2). Catalysed by UDP-glucose 4-epimerase: B9G99_15130.

Further reactions:
D-Tagatose 6-phosphate <=> D-Tagatose 1,6-bisphosphate. D-Tagatose 6-phosphate + ATP <=> D-Tagatose 1,6-bisphosphate + ADP (R03236, EC 2.7.1.11). Catalysed by ATP-dependent phosphofructokinase / diphosphate-dependent phosphofructokinase: B9G99_13680.
D-Galactose => D-Galactono-1,4-lactone. D-Galactose + NAD+ <=> D-Galactono-1,4-lactone + NADH + H+ (R01094, EC 1.1.1.48). Catalysed by D-galactose 1-dehydrogenase: B9G99_10855.
D-Galactose => D-Galactono-1,4-lactone. D-Galactose + NADP+ <=> D-Galactono-1,4-lactone + NADPH + H+ (R01097, EC 1.1.1.48). Catalysed by D-galactose 1-dehydrogenase: B9G99_10855.
alpha-D-Glucose <=> alpha-D-Glucose 6-phosphate. ATP + alpha-D-Glucose <=> ADP + alpha-D-Glucose 6-phosphate (R01786, EC 2.7.1.2). Catalysed by glucokinase: B9G99_02115.
Galactan => D-Galactose. Galactan + H2O <=> D-Galactose + Galactan (R01105, EC 3.2.1.23). Catalysed by beta-galactosidase: B9G99_01920.
Sucrose => D-Glucose + D-Fructose. Sucrose + H2O <=> D-Fructose + D-Glucose (R00801, EC 3.2.1.20). Catalysed by alpha-glucosidase: B9G99_04690.
D-Glucose 1-phosphate <=> UDP-glucose. UTP + D-Glucose 1-phosphate <=> Diphosphate + UDP-glucose (R00289, EC 2.7.7.9). Catalysed by UTP--glucose-1-phosphate uridylyltransferase: B9G99_14800.
D-Glucose 1-phosphate <=> alpha-D-Glucose 6-phosphate (R00959, EC 5.4.2.2). Catalysed by phosphoglucomutase: B9G99_05510; phosphomannomutase / phosphoglucomutase: B9G99_02855.

Modules complete in this genome:
Galactonate degradation, De Ley-Doudoroff pathway, galactonate => glycerate-3P (M00552)
